Organism: Utricularia gibba
Source: MapMan bin assignment (PLAZA 5.0)

Genes assigned to this bin (2):
- unitig_0.g1960
- unitig_0.g1961

MapMan bin: Cell cycle organisation > mitosis and meiosis > meiotic recombination > meiotic double strand break processing > MRE11-RAD50-NBS1 (MRN) complex > component RAD50
Identifier: 13.3.5.3.1.2
Parent bin: Cell cycle organisation > mitosis and meiosis > meiotic recombination > meiotic double strand break processing > MRE11-RAD50-NBS1 (MRN) complex
